Organism: Aegilops tauschii
Source: MapMan bin assignment (PLAZA 5.0)

Genes assigned to this bin (1):
- AET6Gv20933700

MapMan bin: Phytohormone action > signalling peptides > NCRP (non-cysteine-rich-peptide) category > CLE-TDIF-peptide activity > TDIF-precursor polypeptide
Identifier: 11.10.1.9.1
Parent bin: Phytohormone action > signalling peptides > NCRP (non-cysteine-rich-peptide) category > CLE-TDIF-peptide activity
